One subsystem of EMBL GEMs Mycobacterium sinense E1572, a genome-scale metabolic model of Mycobacterium sinense E1572: 6 reactions and 2 genes.
The model file names no subsystems; reactions are grouped by the subsystem or pathway that their identifiers have in BiGG, VMH, KEGG or MetaCyc, so a group may be only a fragment of its pathway.

1. Dehydroshikimate dehydratase, EC 4.2.1.118
   3-Dehydroshikimate → H2O + 3,4-Dihydroxybenzoate  (cytosol)

2. Protocatechuate 3 4 dioxygenase, EC 1.13.11.3
   O2 + 3,4-Dihydroxybenzoate → 2 H+ + Cis,cis-Butadiene-1,2,4-tricarboxylate  (cytosol)

3. MUCCY kt, EC 5.5.1.2
   H+ + Cis,cis-Butadiene-1,2,4-tricarboxylate → 4-Carboxymuconolactone  (cytosol)

4. 4CMLCL kt, EC 4.1.1.44
   H+ + 4-Carboxymuconolactone → CO2 + 5-Oxo-4,5-dihydrofuran-2-acetate  (cytosol)
   Genes: WP_064921386.1

5. 3-oxoadipate enol-lactone hydrolase, EC 3.1.1.24
   H2O + 5-Oxo-4,5-dihydrofuran-2-acetate → H+ + 3-Oxoadipate  (cytosol)
   Genes: WP_064920031.1

6. 3-oxoadipate CoA-transferase, EC 2.8.3.6
   Succinyl-CoA + 3-Oxoadipate → 3-Oxoadipyl-CoA + Succinate  (cytosol)

Genes: WP_064921386.1, WP_064920031.1

Subsystem: Aromatic Compounds Degradation, B Ketoadipate pathway